PlantCoreMetabolism v2.0.0 (sshameer/Vallarino_et_al_2021): Exchange and demand reactions
Organism: Solanum lycopersicum
15 reactions.

Boundary reactions, extracellular, both ways: CAII; Photon; Sucrose; H2O; CARBON-DIOXIDE; OXYGEN-MOLECULE; Pi; MGII; Nitrate; Sulfate; NH3; KI; beta-D-Glucose.

Boundary reactions, extracellular, leaves the system: H+.

Boundary reactions, cytoplasm, enters the system: H+.